One subsystem of EMBL GEMs Propionicicella superfundia DSM 22317, a genome-scale metabolic model of Propionicicella superfundia DSM 22317: 9 reactions and 8 genes.
The model file names no subsystems; reactions are grouped by the subsystem or pathway that their identifiers have in BiGG, VMH, KEGG or MetaCyc, so a group may be only a fragment of its pathway.

reaction | equation | compartment | EC | gene rule | PMID
Acetate kinase | Acetate + ATP ⇌ Acetyl phosphate + ADP | cytosol | 2.7.2.15 | - | -
Acetyl-CoA synthetase | Acetate + ATP + Coenzyme A → Acetyl-CoA + AMP + Diphosphate | cytosol | 6.2.1.1 | WP_028709553.1 | -
Succinyl-CoA:acetate CoA transferase | Acetate + Succinyl-CoA ⇌ Acetyl-CoA + Succinate | cytosol | 2.8.3.18 | WP_028709194.1 | -
Aldose reductase (acetol) | Acetol + H+ + Nicotinamide adenine dinucleotide phosphate - reduced → (S)-Propane-1,2-diol + Nicotinamide adenine dinucleotide phosphate | cytosol | - | WP_028709428.1 | -
Oxaloacetate decarboxylase | H+ + Oxaloacetate → CO2 + Pyruvate | cytosol | 4.1.1.3 | WP_028709627.1 | -
Pyruvate synthase | Coenzyme A + 2 Flavodoxin semi oxidized + Pyruvate → Acetyl-CoA + CO2 + 2 Flavodoxin reduced + H+ | cytosol | - | WP_028708940.1 | -
Pyruvate decarboxylase | H+ + Pyruvate → Acetaldehyde + CO2 | cytosol | 4.1.1.1 | WP_028708063.1 | -
Alcohol dehydrogenase  reverse rxn  acetaldehyde   ethanol | Acetaldehyde + H+ + Nicotinamide adenine dinucleotide - reduced → Ethanol + Nicotinamide adenine dinucleotide | cytosol | 1.1.1.71 | WP_028708426.1 or WP_028709231.1 | -
Alcohol dehydrogenase (ethanol) | Ethanol + Nicotinamide adenine dinucleotide ⇌ Acetaldehyde + H+ + Nicotinamide adenine dinucleotide - reduced | cytosol | 1.1.1.71 | WP_028708063.1 or WP_028708426.1 or WP_028709231.1 | -

Genes: WP_028709553.1, WP_028708426.1, WP_028709231.1, WP_028708063.1, WP_028709428.1, WP_028709627.1, WP_028708940.1, WP_028709194.1

Subsystem: Pyruvate metabolism